Vitamins and Cofactor Biosynthesis in Nocardia lijiangensis NBRC 108240
Subsystem of EMBL GEMs Nocardia lijiangensis NBRC 108240, a genome-scale metabolic model of Nocardia lijiangensis NBRC 108240. It holds 6 reactions and 4 genes.
The model file names no subsystems; reactions are grouped by the subsystem or pathway that their identifiers have in BiGG, VMH, KEGG or MetaCyc, so a group may be only a fragment of its pathway.

1. Acyl Carrier Protein Synthase (ACPS), EC 3.6.1.-
   CoA + H2O -> 2 H+ + Pantetheine 4'-phosphate + Adenosine 3',5'-bisphosphate  (cytosol)
   Genes: WP_067845282.1

2. Hydroxymethylpyrimidine kinase (CTP) (HMPK2)
   4-Amino-5-hydroxymethyl-2-methylpyrimidine + CTP -> 4-Amino-2-methyl-5-phosphomethylpyrimidine + CDP + H+  (cytosol)
   Genes: WP_067838030.1

3. Hydroxymethylpyrimidine kinase (UTP) (HMPK3)
   4-Amino-5-hydroxymethyl-2-methylpyrimidine + UTP -> 4-Amino-2-methyl-5-phosphomethylpyrimidine + H+ + UDP  (cytosol)
   Genes: WP_067838030.1

4. Hydroxymethylpyrimidine kinase (GTP) (HMPK4)
   4-Amino-5-hydroxymethyl-2-methylpyrimidine + GTP -> 4-Amino-2-methyl-5-phosphomethylpyrimidine + GDP + H+  (cytosol)
   Genes: WP_067838030.1

5. 2C-methyl-D-erythritol 2,4 cyclodiphosphate dehydratase (MECDPDH4)
   2-C-methyl-D-erythritol 2,4-cyclodiphosphate + H+ + Ferredoxin (reduced form 4:2) -> 1-hydroxy-2-methyl-2-(E)-butenyl 4-diphosphate + H2O + Ferredoxin (oxidized form 4:2)  (cytosol)
   Genes: WP_067846463.1

6. Phosphopantothenate-cysteine ligase (PPNCL), EC 6.3.2.5
   D-4'-Phosphopantothenate + CTP + L-Cysteine -> N-((R)-4-Phosphopantothenoyl)-L-cysteine + CDP + H+ + Phosphate  (cytosol)
   Genes: WP_067842114.1

Genes: WP_067845282.1, WP_067838030.1, WP_067846463.1, WP_067842114.1